Pathway: Vitamin B6 metabolism - Chroicocephalus ridibundus (black-headed gull)
KEGG pathway crid00750
Organism: Chroicocephalus ridibundus (black-headed gull) (Eukaryotes > Animals > Birds > other Neoaves)
Projected from a reference pathway through KEGG orthologs, so not all of it need apply to this organism.
Only part of this genome's gene assignments is listed here.
Class: Metabolism > Metabolism of cofactors and vitamins

Reactions
  2-Oxo-3-hydroxy-4-phosphobutanoate <=> O-Phospho-4-hydroxy-L-threonine. O-Phospho-4-hydroxy-L-threonine + 2-Oxoglutarate <=> 2-Oxo-3-hydroxy-4-phosphobutanoate + L-Glutamate (R05085, EC 2.6.1.52). Catalysed by phosphoserine aminotransferase: PSAT1 (134508376).
  Pyridoxine phosphate => Pyridoxal phosphate. Pyridoxine phosphate + Oxygen <=> Hydrogen peroxide + Pyridoxal phosphate (R00278, EC 1.4.3.5). Catalysed by pyridoxamine 5'-phosphate oxidase: PNPO (134524323).
  Pyridoxal => Pyridoxal phosphate. ATP + Pyridoxal <=> ADP + Pyridoxal phosphate (R00174, EC 2.7.1.35). Catalysed by pyridoxine kinase: PDXK (134519890).
  Pyridoxal phosphate => Pyridoxal. Pyridoxal phosphate + H2O <=> Pyridoxal + Orthophosphate (R00173, EC 3.1.3.74). Catalysed by pyridoxal phosphatase: PDXP (134509685); pyridoxal phosphate phosphatase PHOSPHO2: PHOSPHO2 (134518092).
  Pyridoxine <=> Pyridoxal. Pyridoxine + Oxygen <=> Pyridoxal + Hydrogen peroxide (R01711, EC 1.4.3.5). Catalysed by pyridoxamine 5'-phosphate oxidase: PNPO.
  Pyridoxine => Pyridoxine phosphate. ATP + Pyridoxine <=> ADP + Pyridoxine phosphate (R01909, EC 2.7.1.35). Catalysed by pyridoxine kinase: PDXK.
  Pyridoxine phosphate => Pyridoxine. Pyridoxine + Orthophosphate <=> Pyridoxine phosphate + H2O (R01911, EC 3.1.3.74). Catalysed by pyridoxal phosphatase: PDXP; pyridoxal phosphate phosphatase PHOSPHO2: PHOSPHO2.
  Pyridoxamine phosphate => Pyridoxal phosphate. Pyridoxamine phosphate + H2O + Oxygen <=> Pyridoxal phosphate + Ammonia + Hydrogen peroxide (R00277, EC 1.4.3.5). Catalysed by pyridoxamine 5'-phosphate oxidase: PNPO.
  Pyridoxamine <=> Pyridoxal. Pyridoxamine + H2O + Oxygen <=> Pyridoxal + Ammonia + Hydrogen peroxide (R01710, EC 1.4.3.5). Catalysed by pyridoxamine 5'-phosphate oxidase: PNPO.
  Pyridoxamine => Pyridoxamine phosphate. ATP + Pyridoxamine <=> ADP + Pyridoxamine phosphate (R02493, EC 2.7.1.35). Catalysed by pyridoxine kinase: PDXK.
  Pyridoxamine phosphate => Pyridoxamine. Pyridoxamine + Orthophosphate <=> Pyridoxamine phosphate + H2O (R02494, EC 3.1.3.74). Catalysed by pyridoxal phosphatase: PDXP; pyridoxal phosphate phosphatase PHOSPHO2: PHOSPHO2.
